A KEGG organism pathway
Organism: Acinetobacter shaoyimingii (Prokaryotes > Bacteria > other Gammaproteobacteria > Acinetobacter)
Projected from a reference pathway through KEGG orthologs, so not all of it need apply to this organism.

Reaction sequence 1 (genes listed for only part of it)
(1) trans-Cinnamate => cis-3-(3-Carboxyethenyl)-3,5-cyclohexadiene-1,2-diol. trans-Cinnamate + Oxygen + NADH + H+ <=> cis-3-(3-Carboxyethenyl)-3,5-cyclohexadiene-1,2-diol + NAD+ (R06783, EC 1.14.12.19). Catalysed by 3-phenylpropionate/trans-cinnamate dioxygenase ferredoxin reductase component: G8E00_02300; 3-phenylpropionate/trans-cinnamate dioxygenase subunit alpha: G8E00_02275; 3-phenylpropionate/trans-cinnamate dioxygenase subunit beta: G8E00_02280; 3-phenylpropionate/trans-cinnamate dioxygenase ferredoxin component: G8E00_02285.
(2) cis-3-(3-Carboxyethenyl)-3,5-cyclohexadiene-1,2-diol => trans-2,3-Dihydroxycinnamate. cis-3-(3-Carboxyethenyl)-3,5-cyclohexadiene-1,2-diol + NAD+ <=> trans-2,3-Dihydroxycinnamate + NADH + H+ (R06785, EC 1.3.1.87). Catalysed by 2,3-dihydroxy-2,3-dihydrophenylpropionate dehydrogenase: hcaB (G8E00_02290).
(3) From the substrate of step 1: trans-Cinnamate => trans-3-Hydroxycinnamate. Reaction R06781. No gene is listed for this step.
(4) trans-3-Hydroxycinnamate => trans-2,3-Dihydroxycinnamate. trans-3-Hydroxycinnamate + Oxygen + NADH + H+ <=> trans-2,3-Dihydroxycinnamate + H2O + NAD+ (R06787, EC 1.14.13.127). Catalysed by 3-(3-hydroxy-phenyl)propionate hydroxylase: G8E00_05325.
(5) trans-2,3-Dihydroxycinnamate => 2-Hydroxy-6-ketononatrienedioate. trans-2,3-Dihydroxycinnamate + Oxygen <=> 2-Hydroxy-6-ketononatrienedioate (R06788, EC 1.13.11.16). Catalysed by 2,3-dihydroxyphenylpropionate 1,2-dioxygenase: G8E00_02295.
(6) 2-Hydroxy-6-ketononatrienedioate => 2-Hydroxy-2,4-pentadienoate. Reaction R06789. No gene is listed for this step.
(7) 2-Hydroxy-2,4-pentadienoate => 4-Hydroxy-2-oxopentanoate. 2-Hydroxy-2,4-pentadienoate + H2O <=> 4-Hydroxy-2-oxopentanoate (R02601, EC 4.2.1.80). Catalysed by 2-keto-4-pentenoate hydratase: G8E00_02245.
(8) 4-Hydroxy-2-oxopentanoate => Acetaldehyde. Reaction R00750. No gene is listed for this step.
(9) Acetaldehyde <=> Acetyl-CoA. Reaction R00228. No gene is listed for this step.

Further reactions
  5-Carboxy-2-pentenoyl-CoA => (3S)-3-Hydroxyadipyl-CoA. 5-Carboxy-2-pentenoyl-CoA + H2O <=> (3S)-3-Hydroxyadipyl-CoA (R06942, EC 4.2.1.17). Catalysed by enoyl-CoA hydratase: G8E00_07805, G8E00_07690.
  (3S)-3-Hydroxyadipyl-CoA => 3-Oxoadipyl-CoA. (3S)-3-Hydroxyadipyl-CoA + NAD+ <=> 3-Oxoadipyl-CoA + NADH + H+ (R06941, EC 1.1.1.157). Catalysed by 3-hydroxybutyryl-CoA dehydrogenase: G8E00_07695.
  3-(2,3-Dihydroxyphenyl)propanoate => 2-Hydroxy-6-oxonona-2,4-diene-1,9-dioate. 3-(2,3-Dihydroxyphenyl)propanoate + Oxygen <=> 2-Hydroxy-6-oxonona-2,4-diene-1,9-dioate (R04376, EC 1.13.11.16). Catalysed by 2,3-dihydroxyphenylpropionate 1,2-dioxygenase: G8E00_02295.
  3-(3-Hydroxyphenyl)propanoic acid => 3-(2,3-Dihydroxyphenyl)propanoate. 3-(3-Hydroxyphenyl)propanoic acid + Oxygen + NADH + H+ <=> 3-(2,3-Dihydroxyphenyl)propanoate + H2O + NAD+ (R06786, EC 1.14.13.127). Catalysed by 3-(3-hydroxy-phenyl)propionate hydroxylase: G8E00_05325.
  Phenylpropanoate => cis-3-(Carboxy-ethyl)-3,5-cyclo-hexadiene-1,2-diol. Phenylpropanoate + Oxygen + NADH + H+ <=> cis-3-(Carboxy-ethyl)-3,5-cyclo-hexadiene-1,2-diol + NAD+ (R06782, EC 1.14.12.19). Catalysed by 3-phenylpropionate/trans-cinnamate dioxygenase ferredoxin reductase component: G8E00_02300; 3-phenylpropionate/trans-cinnamate dioxygenase subunit alpha: G8E00_02275; 3-phenylpropionate/trans-cinnamate dioxygenase subunit beta: G8E00_02280; 3-phenylpropionate/trans-cinnamate dioxygenase ferredoxin component: G8E00_02285.
  cis-3-(Carboxy-ethyl)-3,5-cyclo-hexadiene-1,2-diol => 3-(2,3-Dihydroxyphenyl)propanoate. cis-3-(Carboxy-ethyl)-3,5-cyclo-hexadiene-1,2-diol + NAD+ <=> 3-(2,3-Dihydroxyphenyl)propanoate + NADH + H+ (R06784, EC 1.3.1.87). Catalysed by 2,3-dihydroxy-2,3-dihydrophenylpropionate dehydrogenase: hcaB.
  Phenylpyruvate <=> L-Phenylalanine. L-Phenylalanine + 2-Oxoglutarate <=> Phenylpyruvate + L-Glutamate (R00694, EC 2.6.1.1, 2.6.1.57, 2.6.1.9). Catalysed by aspartate aminotransferase: G8E00_06285; histidinol-phosphate aminotransferase: G8E00_03860; aromatic-amino-acid transaminase: G8E00_08165.
  D-Phenylalanine => Phenylpyruvate. D-Phenylalanine + H2O + Quinone <=> Phenylpyruvate + Ammonia + Hydroquinone (R01374, EC 1.4.5.1). Catalysed by D-amino-acid dehydrogenase: G8E00_04015, G8E00_08895, G8E00_08900.
  2-Phenylacetamide => Phenylacetic acid. 2-Phenylacetamide + H2O <=> Phenylacetic acid + Ammonia (R02540, EC 3.5.1.4). Catalysed by amidase: G8E00_04640.
  L-Phenylalanine => 2-Phenylacetamide. L-Phenylalanine + Oxygen <=> 2-Phenylacetamide + CO2 (R00698, EC 1.11.1.21). Catalysed by catalase-peroxidase: katG (G8E00_02330).

Name of this pathway: Phenylalanine metabolism - Acinetobacter shaoyimingii
KEGG pathway asha00360
Class: Metabolism > Amino acid metabolism
